Lipid metabolism > glycerolipid biosynthesis > phosphatidylcholine > phospho-base N-methyltransferase
Anthoceros agrestis, MapMan bin assignment (PLAZA 5.0)

Identifier: 5.2.5.1
Parent bin: Lipid metabolism > glycerolipid biosynthesis > phosphatidylcholine

Genes assigned to this bin (1):
- AagrBONN_evm.TU.Sc2ySwM_228.2342
